# CESA1
Organism: Oryza sativa Japonica Group
Protein name: Probable cellulose synthase A catalytic subunit 1 [UDP-forming]

Ligands in cell-cell communication lists:
Os09g0494200: listed by PlantPhoneDB; from orthologs
Os09g0533900 (Endoglucanase 24): listed by PlantPhoneDB; from orthologs